A KEGG organism pathway
Organism: Ignicoccus pacificus (Prokaryotes > Archaea > Thermoproteota > Ignicoccus)
Derived from the reference map by orthology, which does not show that the pathway is active here.

[Reaction sequence 1]
1. D-Fructose 6-phosphate <=> D-arabino-Hex-3-ulose 6-phosphate. D-arabino-Hex-3-ulose 6-phosphate <=> D-Fructose 6-phosphate (R05339, EC 5.3.1.27). Catalysed by 6-phospho-3-hexuloisomerase: IPA_08880.
2. D-arabino-Hex-3-ulose 6-phosphate <=> D-Ribulose 5-phosphate. D-Ribulose 5-phosphate + Formaldehyde <=> D-arabino-Hex-3-ulose 6-phosphate (R05338, EC 4.1.2.43). Catalysed by 3-hexulose-6-phosphate synthase: IPA_01560.
3. D-Ribulose 5-phosphate <=> D-Ribose 5-phosphate. D-Ribose 5-phosphate <=> D-Ribulose 5-phosphate (R01056, EC 5.3.1.6). Catalysed by ribose 5-phosphate isomerase A: IPA_05480.

[Reaction sequence 2 (genes listed for only part of it)]
1. D-Fructose 6-phosphate + D-Glyceraldehyde 3-phosphate <=> D-Erythrose 4-phosphate + D-Xylulose 5-phosphate (R01067, EC 2.2.1.1). Catalysed by transketolase: IPA_04030, IPA_08610.
2. D-Erythrose 4-phosphate + D-Fructose 6-phosphate <=> Sedoheptulose 7-phosphate + D-Glyceraldehyde 3-phosphate. Reaction R08575. No gene is listed for this step.
3. Sedoheptulose 7-phosphate + D-Glyceraldehyde 3-phosphate <=> D-Ribose 5-phosphate + D-Xylulose 5-phosphate (R01641, EC 2.2.1.1). Catalysed by transketolase: IPA_04030, IPA_08610.
4. D-Xylulose 5-phosphate <=> D-Ribulose 5-phosphate. Reaction R01529. No gene is listed for this step.
5. D-Ribulose 5-phosphate <=> D-Ribose 5-phosphate. Reaction R01056 (IPA_05480), as in step 3 of reaction sequence 1.

[Further reactions]
D-Fructose 1,6-bisphosphate <=> D-Glyceraldehyde 3-phosphate. D-Fructose 1,6-bisphosphate <=> Glycerone phosphate + D-Glyceraldehyde 3-phosphate (R01068, EC 4.1.2.13). Catalysed by fructose 1,6-bisphosphate aldolase/phosphatase: IPA_03340.
D-Ribose 5-phosphate <=> 5-Phospho-alpha-D-ribose 1-diphosphate. ATP + D-Ribose 5-phosphate <=> AMP + 5-Phospho-alpha-D-ribose 1-diphosphate (R01049, EC 2.7.6.1). Catalysed by ribose-phosphate pyrophosphokinase: IPA_08635.
D-Glyceraldehyde => D-Glycerate. D-Glyceraldehyde + H2O + Oxidized ferredoxin <=> D-Glycerate + H+ + Reduced ferredoxin (R08571, EC 1.2.7.5). Catalysed by aldehyde:ferredoxin oxidoreductase: IPA_00005, IPA_04775.
D-Fructose 1,6-bisphosphate => D-Fructose 6-phosphate. D-Fructose 1,6-bisphosphate + H2O <=> D-Fructose 6-phosphate + Orthophosphate (R00762, EC 3.1.3.11). Catalysed by fructose 1,6-bisphosphate aldolase/phosphatase: IPA_03340.
alpha-D-Ribose 1-phosphate <=> D-Ribose 5-phosphate (R01057, EC 5.4.2.2). Catalysed by phosphomannomutase / phosphoglucomutase: IPA_03570.

Name of this pathway: Pentose phosphate pathway - Ignicoccus pacificus
KEGG pathway ipc00030
Class: Metabolism > Carbohydrate metabolism

[Modules complete in this genome]
PRPP biosynthesis, ribose-5P => PRPP (M00005)
Pentose phosphate pathway, archaea, fructose-6P => ribose-5P (M00580)
